signalling > receptor kinases > leucine rich repeat VIII > type 1;signalling > receptor kinases > wheat LRK10 like;signalling > receptor kinases > legume-lectin;signalling > receptor kinases
Chlamydomonas reinhardtii, MapMan bin assignment (MapMan 3, JGI v5.5)

Parent bin: signalling > receptor kinases > leucine rich repeat VIII > type 1;signalling > receptor kinases > wheat LRK10 like;signalling > receptor kinases > legume-lectin;signalling
Child terms with annotated genes: signalling > receptor kinases > leucine rich repeat VIII > type 1;signalling > receptor kinases > wheat LRK10 like;signalling > receptor kinases > legume-lectin;signalling > receptor kinases > leucine rich repeat X;signalling (1)

signalling > receptor kinases > leucine rich repeat VIII > type 1;signalling > receptor kinases > wheat LRK10 like;signalling > receptor kinases > legume-lectin;signalling > receptor kinases > leucine rich repeat X;signalling (1):
- CHLRE_12g554051v5 (uncharacterized protein)
